Proline biosynthesis in Thermodesulfovibrio yellowstonii DSM 11347

Genome GCF_000020985.1 (Other_Bacteria); 3 of 4 orthologous groups present.

- ProB, Glutamate 5-kinase (COG0263; EC 2.7.2.11): THEYE_RS02150 (WP_012546492.1, 365 aa)
- ProA, Gamma-glutamyl phosphate reductase (COG0014; EC 1.2.1.41): THEYE_RS03915 (WP_275574674.1, 443 aa)
- ProC, Pyrroline-5-carboxylate reductase (COG0345; EC 1.5.1.2): THEYE_RS08890 (WP_012546562.1, 261 aa)
Not found in this genome: OCDMu (COG2423)
